Fatty acid biosynthesis - Aneurinibacillus soli
KEGG pathway asoc00061
Organism: Aneurinibacillus soli (Prokaryotes > Bacteria > Bacilli > Aneurinibacillus)
Derived from the reference map by orthology, which does not show that the pathway is active here.
Class: Metabolism > Lipid metabolism

Fatty acid biosynthesis, initiation (module M00082, complete in this genome)
1) Acetyl-CoA <=> Malonyl-CoA. ATP + Acetyl-CoA + HCO3- <=> ADP + Orthophosphate + Malonyl-CoA (R00742, EC 6.4.1.2). Catalysed by acetyl-CoA carboxylase, biotin carboxylase subunit: cfiB_1 (CB4_01598), accA1 (CB4_01649); acetyl-CoA carboxylase carboxyl transferase subunit alpha: accA_2 (CB4_03725), accA_1 (CB4_03474); acetyl-CoA carboxylase carboxyl transferase subunit beta: accD_2 (CB4_03726), accD_1 (CB4_03475); acetyl-CoA carboxylase biotin carboxyl carrier protein: accB (CB4_01597), yngHB (CB4_01650).
2) Malonyl-CoA => Malonyl-[acyl-carrier protein]. Malonyl-CoA + Acyl-carrier protein <=> CoA + Malonyl-[acyl-carrier protein] (R01626, EC 2.3.1.39). Catalysed by [acyl-carrier-protein] S-malonyltransferase: fabD (CB4_01736).
3) From the substrate of step 1: Acetyl-CoA => Acetyl-[acyl-carrier protein]. Reaction R01624. No gene is listed for this step.
4) Acetyl-[acyl-carrier protein] + Malonyl-[acyl-carrier protein] => Acetoacetyl-[acp]. Acetyl-[acyl-carrier protein] + Malonyl-[acyl-carrier protein] <=> Acetoacetyl-[acp] + CO2 + Acyl-carrier protein (R04355, EC 2.3.1.179). Catalysed by 3-oxoacyl-[acyl-carrier-protein] synthase II: CB4_01952, fabF (CB4_01739).
Alternative to steps 3-4: Acetyl-CoA + Malonyl-[acyl-carrier protein] => Acetoacetyl-[acp]. Acetyl-CoA + Malonyl-[acyl-carrier protein] <=> Acetoacetyl-[acp] + CoA + CO2 (R10707, EC 2.3.1.180). Catalysed by 3-oxoacyl-[acyl-carrier-protein] synthase III: fabH (CB4_01899), fabHB (CB4_04110), fabHA_1 (CB4_01735), fabHA_2 (CB4_02287).

Further reactions
Acetoacetyl-[acp] <=> (3R)-3-Hydroxybutanoyl-[acyl-carrier protein]. (3R)-3-Hydroxybutanoyl-[acyl-carrier protein] + NADP+ <=> Acetoacetyl-[acp] + NADPH + H+ (R04533, EC 1.1.1.100). Catalysed by 3-oxoacyl-[acyl-carrier protein] reductase: fabG_2 (CB4_01419), fabG_1 (CB4_01018), fabG_7 (CB4_03652), fabG_4 (CB4_03008), fabG_6 (CB4_03460), fabG_3 (CB4_01737).
But-2-enoyl-[acyl-carrier protein] <=> Butyryl-[acp]. Butyryl-[acp] + NAD+ <=> But-2-enoyl-[acyl-carrier protein] + NADH + H+ (R04429, EC 1.3.1.9). Catalysed by enoyl-[acyl-carrier protein] reductase I: fabI_2 (CB4_02733), fabI_1 (CB4_01616).
But-2-enoyl-[acyl-carrier protein] <=> Butyryl-[acp]. Butyryl-[acp] + NADP+ <=> But-2-enoyl-[acyl-carrier protein] + NADPH + H+ (R04430, EC 1.3.1.10, 1.3.1.104). Catalysed by enoyl-[acyl-carrier protein] reductase I: fabI_2, fabI_1; enoyl-[acyl-carrier protein] reductase III: fabL_1 (CB4_03899).
Butyryl-[acp] + Malonyl-[acyl-carrier protein] => 3-Oxohexanoyl-[acp]. Butyryl-[acp] + Malonyl-[acyl-carrier protein] <=> 3-Oxohexanoyl-[acp] + CO2 + Acyl-carrier protein (R04952, EC 2.3.1.179). Catalysed by 3-oxoacyl-[acyl-carrier-protein] synthase II: CB4_01952, fabF.
3-Oxohexanoyl-[acp] <=> (3R)-3-Hydroxyhexanoyl-[acyl-carrier protein]. (3R)-3-Hydroxyhexanoyl-[acyl-carrier protein] + NADP+ <=> 3-Oxohexanoyl-[acp] + NADPH + H+ (R04953, EC 1.1.1.100). Catalysed by 3-oxoacyl-[acyl-carrier protein] reductase: fabG_2, fabG_1, fabG_7, fabG_4, fabG_6, fabG_3.
trans-Hex-2-enoyl-[acp] <=> Hexanoyl-[acp]. Hexanoyl-[acp] + NAD+ <=> trans-Hex-2-enoyl-[acp] + NADH + H+ (R04955, EC 1.3.1.9). Catalysed by enoyl-[acyl-carrier protein] reductase I: fabI_2, fabI_1.
trans-Hex-2-enoyl-[acp] <=> Hexanoyl-[acp]. Hexanoyl-[acp] + NADP+ <=> trans-Hex-2-enoyl-[acp] + NADPH + H+ (R04956, EC 1.3.1.10, 1.3.1.104). Catalysed by enoyl-[acyl-carrier protein] reductase I: fabI_2, fabI_1; enoyl-[acyl-carrier protein] reductase III: fabL_1.
Hexanoyl-[acp] + Malonyl-[acyl-carrier protein] => 3-Oxooctanoyl-[acp]. Hexanoyl-[acp] + Malonyl-[acyl-carrier protein] <=> 3-Oxooctanoyl-[acp] + CO2 + Acyl-carrier protein (R04957, EC 2.3.1.179). Catalysed by 3-oxoacyl-[acyl-carrier-protein] synthase II: CB4_01952, fabF.
3-Oxooctanoyl-[acp] <=> (3R)-3-Hydroxyoctanoyl-[acyl-carrier protein]. (3R)-3-Hydroxyoctanoyl-[acyl-carrier protein] + NADP+ <=> 3-Oxooctanoyl-[acp] + NADPH + H+ (R04536, EC 1.1.1.100). Catalysed by 3-oxoacyl-[acyl-carrier protein] reductase: fabG_2, fabG_1, fabG_7, fabG_4, fabG_6, fabG_3.
trans-Oct-2-enoyl-[acp] <=> Octanoyl-[acp]. Octanoyl-[acp] + NAD+ <=> trans-Oct-2-enoyl-[acp] + NADH + H+ (R04958, EC 1.3.1.9). Catalysed by enoyl-[acyl-carrier protein] reductase I: fabI_2, fabI_1.
trans-Oct-2-enoyl-[acp] <=> Octanoyl-[acp]. Octanoyl-[acp] + NADP+ <=> trans-Oct-2-enoyl-[acp] + NADPH + H+ (R04959, EC 1.3.1.10, 1.3.1.104). Catalysed by enoyl-[acyl-carrier protein] reductase I: fabI_2, fabI_1; enoyl-[acyl-carrier protein] reductase III: fabL_1.
Octanoyl-[acp] + Malonyl-[acyl-carrier protein] => 3-Oxodecanoyl-[acp]. Octanoyl-[acp] + Malonyl-[acyl-carrier protein] <=> 3-Oxodecanoyl-[acp] + CO2 + Acyl-carrier protein (R04960, EC 2.3.1.179). Catalysed by 3-oxoacyl-[acyl-carrier-protein] synthase II: CB4_01952, fabF.
3-Oxodecanoyl-[acp] <=> (3R)-3-Hydroxydecanoyl-[acyl-carrier protein]. (3R)-3-Hydroxydecanoyl-[acyl-carrier protein] + NADP+ <=> 3-Oxodecanoyl-[acp] + NADPH (R04534, EC 1.1.1.100). Catalysed by 3-oxoacyl-[acyl-carrier protein] reductase: fabG_2, fabG_1, fabG_7, fabG_4, fabG_6, fabG_3.
trans-Dec-2-enoyl-[acp] <=> Decanoyl-[acp]. Decanoyl-[acp] + NAD+ <=> trans-Dec-2-enoyl-[acp] + NADH + H+ (R04961, EC 1.3.1.9). Catalysed by enoyl-[acyl-carrier protein] reductase I: fabI_2, fabI_1.
trans-Dec-2-enoyl-[acp] <=> Decanoyl-[acp]. Decanoyl-[acp] + NADP+ <=> trans-Dec-2-enoyl-[acp] + NADPH + H+ (R04962, EC 1.3.1.10, 1.3.1.104). Catalysed by enoyl-[acyl-carrier protein] reductase I: fabI_2, fabI_1; enoyl-[acyl-carrier protein] reductase III: fabL_1.
Decanoyl-[acp] + Malonyl-[acyl-carrier protein] => 3-Oxododecanoyl-[acp]. Decanoyl-[acp] + Malonyl-[acyl-carrier protein] <=> 3-Oxododecanoyl-[acp] + CO2 + Acyl-carrier protein (R04963, EC 2.3.1.179). Catalysed by 3-oxoacyl-[acyl-carrier-protein] synthase II: CB4_01952, fabF.
3-Oxododecanoyl-[acp] <=> (3R)-3-Hydroxydodecanoyl-[acyl-carrier protein]. (3R)-3-Hydroxydodecanoyl-[acyl-carrier protein] + NADP+ <=> 3-Oxododecanoyl-[acp] + NADPH + H+ (R04964, EC 1.1.1.100). Catalysed by 3-oxoacyl-[acyl-carrier protein] reductase: fabG_2, fabG_1, fabG_7, fabG_4, fabG_6, fabG_3.
trans-Dodec-2-enoyl-[acp] <=> Dodecanoyl-[acyl-carrier protein]. Dodecanoyl-[acyl-carrier protein] + NAD+ <=> trans-Dodec-2-enoyl-[acp] + NADH + H+ (R04724, EC 1.3.1.9). Catalysed by enoyl-[acyl-carrier protein] reductase I: fabI_2, fabI_1.
trans-Dodec-2-enoyl-[acp] <=> Dodecanoyl-[acyl-carrier protein]. Dodecanoyl-[acyl-carrier protein] + NADP+ <=> trans-Dodec-2-enoyl-[acp] + NADPH + H+ (R04725, EC 1.3.1.10, 1.3.1.104). Catalysed by enoyl-[acyl-carrier protein] reductase I: fabI_2, fabI_1; enoyl-[acyl-carrier protein] reductase III: fabL_1.
Dodecanoyl-[acyl-carrier protein] + Malonyl-[acyl-carrier protein] => 3-Oxotetradecanoyl-[acp]. Dodecanoyl-[acyl-carrier protein] + Malonyl-[acyl-carrier protein] <=> 3-Oxotetradecanoyl-[acp] + CO2 + Acyl-carrier protein (R04726, EC 2.3.1.179). Catalysed by 3-oxoacyl-[acyl-carrier-protein] synthase II: CB4_01952, fabF.
3-Oxotetradecanoyl-[acp] <=> (3R)-3-Hydroxytetradecanoyl-[acyl-carrier protein]. (3R)-3-Hydroxytetradecanoyl-[acyl-carrier protein] + NADP+ <=> 3-Oxotetradecanoyl-[acp] + NADPH + H+ (R04566, EC 1.1.1.100). Catalysed by 3-oxoacyl-[acyl-carrier protein] reductase: fabG_2, fabG_1, fabG_7, fabG_4, fabG_6, fabG_3.
trans-Tetradec-2-enoyl-[acp] <=> Tetradecanoyl-[acp]. Tetradecanoyl-[acp] + NAD+ <=> trans-Tetradec-2-enoyl-[acp] + NADH + H+ (R04966, EC 1.3.1.9). Catalysed by enoyl-[acyl-carrier protein] reductase I: fabI_2, fabI_1.
trans-Tetradec-2-enoyl-[acp] <=> Tetradecanoyl-[acp]. Tetradecanoyl-[acp] + NADP+ <=> trans-Tetradec-2-enoyl-[acp] + NADPH + H+ (R04967, EC 1.3.1.10, 1.3.1.104). Catalysed by enoyl-[acyl-carrier protein] reductase I: fabI_2, fabI_1; enoyl-[acyl-carrier protein] reductase III: fabL_1.
Tetradecanoyl-[acp] + Malonyl-[acyl-carrier protein] => 3-Oxohexadecanoyl-[acp]. Tetradecanoyl-[acp] + Malonyl-[acyl-carrier protein] <=> 3-Oxohexadecanoyl-[acp] + CO2 + Acyl-carrier protein (R04968, EC 2.3.1.179). Catalysed by 3-oxoacyl-[acyl-carrier-protein] synthase II: CB4_01952, fabF.
3-Oxohexadecanoyl-[acp] <=> (3R)-3-Hydroxypalmitoyl-[acyl-carrier protein]. (3R)-3-Hydroxypalmitoyl-[acyl-carrier protein] + NADP+ <=> 3-Oxohexadecanoyl-[acp] + NADPH + H+ (R04543, EC 1.1.1.100). Catalysed by 3-oxoacyl-[acyl-carrier protein] reductase: fabG_2, fabG_1, fabG_7, fabG_4, fabG_6, fabG_3.
trans-Hexadec-2-enoyl-[acp] <=> Hexadecanoyl-[acp]. Hexadecanoyl-[acp] + NAD+ <=> trans-Hexadec-2-enoyl-[acp] + NADH + H+ (R04969, EC 1.3.1.9). Catalysed by enoyl-[acyl-carrier protein] reductase I: fabI_2, fabI_1.
trans-Hexadec-2-enoyl-[acp] <=> Hexadecanoyl-[acp]. Hexadecanoyl-[acp] + NADP+ <=> trans-Hexadec-2-enoyl-[acp] + NADPH + H+ (R04970, EC 1.3.1.10, 1.3.1.104). Catalysed by enoyl-[acyl-carrier protein] reductase I: fabI_2, fabI_1; enoyl-[acyl-carrier protein] reductase III: fabL_1.
Hexadecanoic acid => Palmitoyl-CoA. ATP + Hexadecanoic acid + CoA <=> AMP + Palmitoyl-CoA + Diphosphate (R01280, EC 6.2.1.3). Catalysed by long-chain-fatty-acid---CoA ligase: lcfB_2 (CB4_01987), lcfB_5 (CB4_03370), lcfB_3 (CB4_02108).
Acyl-[acyl-carrier protein] + Malonyl-[acyl-carrier protein] => 3-Oxoacyl-[acyl-carrier protein]. Acyl-[acyl-carrier protein] + Malonyl-[acyl-carrier protein] <=> 3-Oxoacyl-[acyl-carrier protein] + CO2 + Acyl-carrier protein (R02768, EC 2.3.1.179). Catalysed by 3-oxoacyl-[acyl-carrier-protein] synthase II: CB4_01952, fabF.
3-Oxoacyl-[acyl-carrier protein] <=> (3R)-3-Hydroxyacyl-[acyl-carrier protein]. (3R)-3-Hydroxyacyl-[acyl-carrier protein] + NADP+ <=> 3-Oxoacyl-[acyl-carrier protein] + NADPH + H+ (R02767, EC 1.1.1.100). Catalysed by 3-oxoacyl-[acyl-carrier protein] reductase: fabG_2, fabG_1, fabG_7, fabG_4, fabG_6, fabG_3.
trans-2,3-Dehydroacyl-[acyl-carrier protein] <=> Acyl-[acyl-carrier protein]. Acyl-[acyl-carrier protein] + NAD+ <=> trans-2,3-Dehydroacyl-[acyl-carrier protein] + NADH + H+ (R01403, EC 1.3.1.9). Catalysed by enoyl-[acyl-carrier protein] reductase I: fabI_2, fabI_1.
trans-2,3-Dehydroacyl-[acyl-carrier protein] <=> Acyl-[acyl-carrier protein]. Acyl-[acyl-carrier protein] + NADP+ <=> trans-2,3-Dehydroacyl-[acyl-carrier protein] + NADPH + H+ (R01404, EC 1.3.1.10, 1.3.1.104). Catalysed by enoyl-[acyl-carrier protein] reductase I: fabI_2, fabI_1; enoyl-[acyl-carrier protein] reductase III: fabL_1.
Hexadecanoyl-[acp] + Malonyl-[acyl-carrier protein] => 3-Oxostearoyl-[acp]. Hexadecanoyl-[acp] + Malonyl-[acyl-carrier protein] <=> 3-Oxostearoyl-[acp] + Acyl-carrier protein + CO2 (R07762, EC 2.3.1.179). Catalysed by 3-oxoacyl-[acyl-carrier-protein] synthase II: CB4_01952, fabF.
3-Oxostearoyl-[acp] <=> (3R)-3-Hydroxyoctadecanoyl-[acyl-carrier protein]. 3-Oxostearoyl-[acp] + NADPH + H+ <=> (3R)-3-Hydroxyoctadecanoyl-[acyl-carrier protein] + NADP+ (R07763, EC 1.1.1.100). Catalysed by 3-oxoacyl-[acyl-carrier protein] reductase: fabG_2, fabG_1, fabG_7, fabG_4, fabG_6, fabG_3.
(2E)-Octadecenoyl-[acp] <=> Octadecanoyl-[acyl-carrier protein]. (2E)-Octadecenoyl-[acp] + NADH + H+ <=> Octadecanoyl-[acyl-carrier protein] + NAD+ (R07765, EC 1.3.1.9). Catalysed by enoyl-[acyl-carrier protein] reductase I: fabI_2, fabI_1.
Octadecanoyl-[acyl-carrier protein] => Oleoyl-[acyl-carrier protein]. Octadecanoyl-[acyl-carrier protein] + 2 Reduced ferredoxin + Oxygen + 2 H+ <=> Oleoyl-[acyl-carrier protein] + 2 Oxidized ferredoxin + 2 H2O (R03370, EC 1.14.19.2). Catalysed by acyl-[acyl-carrier protein] desaturase: desA1 (CB4_01449).
Hexadecanoyl-[acp] => Hexadecenoyl-[acyl-carrier protein]. Hexadecanoyl-[acp] + 2 Reduced ferredoxin + Oxygen + 2 H+ <=> Hexadecenoyl-[acyl-carrier protein] + 2 Oxidized ferredoxin + 2 H2O (R08161, EC 1.14.19.2). Catalysed by acyl-[acyl-carrier protein] desaturase: desA1.
Long-chain fatty acid => Long-chain acyl-CoA. ATP + Long-chain fatty acid + CoA <=> AMP + Diphosphate + Long-chain acyl-CoA (R00390, EC 6.2.1.3). Catalysed by long-chain-fatty-acid---CoA ligase: lcfB_2, lcfB_5, lcfB_3.

Other genes on the map
acpA (CB4_01738): Acyl carrier protein [K02078]

Modules complete in this genome
beta-Oxidation, acyl-CoA synthesis (M00086)
Fatty acid biosynthesis, initiation (M00082)
